Lysine degradation - Alcanivorax borkumensis
KEGG pathway abo00310
Organism: Alcanivorax borkumensis (Prokaryotes > Bacteria > other Gammaproteobacteria > Alcanivorax)
Projected from a reference pathway through KEGG orthologs, so not all of it need apply to this organism.
Class: Metabolism > Amino acid metabolism

[Reactions]
  5-Oxopentanoate <=> Glutarate. 5-Oxopentanoate + NAD+ + H2O <=> Glutarate + NADH + H+ (R02401, EC 1.2.1.20). Catalysed by succinate-semialdehyde dehydrogenase / glutarate-semialdehyde dehydrogenase: gabD (ABO_0511).
  Glutaryl-CoA => Crotonoyl-CoA. Glutaryl-CoA + Electron-transferring flavoprotein <=> Crotonoyl-CoA + Reduced electron-transferring flavoprotein + CO2 (R02488, EC 1.3.8.6). Catalysed by glutaryl-CoA dehydrogenase: gcdH (ABO_0984).
  Crotonoyl-CoA => (S)-3-Hydroxybutanoyl-CoA. (S)-3-Hydroxybutanoyl-CoA <=> Crotonoyl-CoA + H2O (R03026, EC 4.2.1.17). Catalysed by 3-hydroxyacyl-CoA dehydrogenase / enoyl-CoA hydratase / 3-hydroxybutyryl-CoA epimerase: fadB (ABO_1566); 3-hydroxyacyl-CoA dehydrogenase / enoyl-CoA hydratase / 3-hydroxybutyryl-CoA epimerase / enoyl-CoA isomerase: fadB2 (ABO_1652).
  (S)-3-Hydroxybutanoyl-CoA <=> Acetoacetyl-CoA. (S)-3-Hydroxybutanoyl-CoA + NAD+ <=> Acetoacetyl-CoA + NADH + H+ (R01975, EC 1.1.1.35). Catalysed by 3-hydroxyacyl-CoA dehydrogenase / enoyl-CoA hydratase / 3-hydroxybutyryl-CoA epimerase: fadB; 3-hydroxyacyl-CoA dehydrogenase / enoyl-CoA hydratase / 3-hydroxybutyryl-CoA epimerase / enoyl-CoA isomerase: fadB2.
  Acetoacetyl-CoA => Acetyl-CoA. 2 Acetyl-CoA <=> CoA + Acetoacetyl-CoA (R00238, EC 2.3.1.9). Catalysed by acetyl-CoA C-acetyltransferase: fadAx (ABO_0648), fadA (ABO_1567), ABO_1712.
  [Dihydrolipoyllysine-residue succinyltransferase] S-glutaryldihydrolipoyllysine => Glutaryl-CoA. Glutaryl-CoA + Enzyme N6-(dihydrolipoyl)lysine <=> CoA + [Dihydrolipoyllysine-residue succinyltransferase] S-glutaryldihydrolipoyllysine (R02571, EC 2.3.1.61). Catalysed by 2-oxoglutarate dehydrogenase E2 component (dihydrolipoamide succinyltransferase): sucB (ABO_1495).
  Enzyme N6-(dihydrolipoyl)lysine => Enzyme N6-(lipoyl)lysine. Enzyme N6-(dihydrolipoyl)lysine + NAD+ <=> Enzyme N6-(lipoyl)lysine + NADH + H+ (R07618, EC 1.8.1.4). Catalysed by dihydrolipoyl dehydrogenase: lpdG (ABO_1494).
  D-Lysine <=> 6-Amino-2-oxohexanoate. D-Lysine + 2-Oxo acid <=> 6-Amino-2-oxohexanoate + D-Amino acid (R02851, EC 2.6.1.21). Catalysed by D-alanine transaminase: dat (ABO_1960).
  4-Trimethylammoniobutanal => 4-Trimethylammoniobutanoate. 4-Trimethylammoniobutanal + NAD+ + H2O <=> 4-Trimethylammoniobutanoate + NADH + H+ (R03283, EC 1.2.1.3). Catalysed by aldehyde dehydrogenase (NAD+): aldh1 (ABO_0962), alkH (ABO_2709).
